A KEGG organism pathway
Organism: Chlorocebus sabaeus (green monkey) (Eukaryotes > Animals > Mammals > Primates)
Genes are placed on KEGG's reference pathway by orthology. The organism may not use every step.

[Interactions and regulation (reference wiring, genes placed by orthology)]
* Key: -> activation, -| inhibition, => induced expression, =| repressed expression, --- binding, -+- dissociation, ..> indirect effect, -/- lost interaction, ... state change.
* TNFRSF1A -> TRADD
* TNFRSF1A -+- BAG4
* TRAF2/TRAF5 -> MAP3K7; MAP3K14; BIRC3/BIRC2
* BIRC3/BIRC2 ubiquitinates RIPK1
* RIPK1 -> IKBKG
* MAP3K7 phosphorylates MAP2K4/MAP2K7, MAP2K3/MAP2K6 and IKBKB
* MAP2K3/MAP2K6 phosphorylates MAPK13 group (MAPK13, MAPK14, MAPK11, MAPK12)
* MAPK13 group -> CEBPB
* MAPK13 group ..> RPS6KA5/RPS6KA4
* RPS6KA5/RPS6KA4 -> CREB1 group (CREB1, CREB3L1, CREB3L4, CREB3L2, CREB3L3, CREB3, ATF2, ATF4, CREB5, ATF6B)
* MAP2K4/MAP2K7 phosphorylates MAPK9/MAPK8/MAPK10
* MAPK9/MAPK8/MAPK10 ..> JUN/FOS
* MAPK9/MAPK8/MAPK10 -> ITCH (phosphorylation)
* ITCH -| CFLAR
* CFLAR -| CASP8/CASP10
* CASP8/CASP10 -> CASP7; CASP3
* IKBKB phosphorylates NFKBIA
* NFKBIA -+- RELA/NFKB1
* RELA/NFKB1 => CFLAR
* MAP3K14 phosphorylates CHUK
* MAP3K5 -> MAP2K4/MAP2K7
* MAP3K8 -> MAP2K4/MAP2K7
* MAP3K8 phosphorylates MAP2K1
* MAP2K1 phosphorylates MAPK1/MAPK3
* MAPK1/MAPK3 ..> RPS6KA5/RPS6KA4
* RIPK1 --- RIPK3
* RIPK3 phosphorylates MLKL
* MLKL -> PGAM5
* RIPK1 -> FADD (phosphorylation)
* FADD -> CASP8/CASP10
* PGAM5 -> DNM1L (dephosphorylation)
* TRAF2 -> MAP3K14; BIRC3/BIRC2
* MAP3K14 phosphorylates IKBKG/IKBKB/CHUK
* IKBKG/IKBKB/CHUK phosphorylates NFKBIA
* BIRC3/BIRC2 -> RIPK1
* RIPK1 -> MAP2K3
* MAP2K3 phosphorylates MAPK13 group
* MAPK9/MAPK8/MAPK10 phosphorylates JUN

[Genes]
* TNFRSF1A (103218446): TNF receptor superfamily member 1A [K03158]
* BAG4 (103215641): BCL2 associated athanogene 4 [K09558]
* TRADD (103233291): TNFRSF1A associated via death domain [K03171]
* TRAF2 (103239600): TNF receptor associated factor 2 [K03173; EC 2.3.2.27]
* TRAF5 (103230138): TNF receptor associated factor 5 [K09849]
* RIPK1 (103222283): receptor interacting serine/threonine kinase 1 [K02861; EC 2.7.11.1]
* BIRC3 (103248332): baculoviral IAP repeat containing 3 [K16060]
* BIRC2 (103248333): baculoviral IAP repeat containing 2 [K16060]
* MAP3K7 (103240115): mitogen-activated protein kinase kinase kinase 7 [K04427; EC 2.7.11.25]
* TAB1 (103223342): TGF-beta activated kinase 1 (MAP3K7) binding protein 1 [K04403]
* TAB2 (103240159): TGF-beta activated kinase 1/MAP3K7 binding protein 2 [K04404]
* TAB3 (103231769): TGF-beta activated kinase 1/MAP3K7 binding protein 3 [K12793]
* MAP2K4 (103242403): mitogen-activated protein kinase kinase 4 [K04430; EC 2.7.12.2]
* MAP2K7 (103233823): mitogen-activated protein kinase kinase 7 [K04431; EC 2.7.12.2]
* MAPK9 (103245120): mitogen-activated protein kinase 9 [K04440; EC 2.7.11.24]
* MAPK8 (103215844): mitogen-activated protein kinase 8 [K04440; EC 2.7.11.24]
* MAPK10 (103235918): mitogen-activated protein kinase 10 [K04440; EC 2.7.11.24]
* JUN (103224726): Jun proto-oncogene, AP-1 transcription factor subunit [K04448]
* FOS (103229352): Fos proto-oncogene, AP-1 transcription factor subunit [K04379]
* ITCH (103248756): itchy E3 ubiquitin protein ligase [K05632; EC 2.3.2.26]
* CFLAR (103217632): CASP8 and FADD like apoptosis regulator [K04724]
* MAP2K3 (103242535): mitogen-activated protein kinase kinase 3 [K04432; EC 2.7.12.2]
* MAP2K6 (103243132): mitogen-activated protein kinase kinase 6 [K04433; EC 2.7.12.2]
* MAPK13 (103221595): mitogen-activated protein kinase 13 [K04441; EC 2.7.11.24]
* MAPK14 (103221596): mitogen-activated protein kinase 14 [K04441; EC 2.7.11.24]
* MAPK11 (103223551): mitogen-activated protein kinase 11 [K04441; EC 2.7.11.24]
* MAPK12 (103223553): mitogen-activated protein kinase 12 [K04441; EC 2.7.11.24]
* CEBPB (103244436): CCAAT/enhancer binding protein beta [K10048]
* MAP3K5 (103240310): mitogen-activated protein kinase kinase kinase 5 [K04426; EC 2.7.11.25]
* MAP3K14 (103243289): mitogen-activated protein kinase kinase kinase 14 [K04466; EC 2.7.11.25]
* IKBKG (103232832): inhibitor of nuclear factor kappa [K07210]
* IKBKB (103215686): inhibitor of nuclear factor kappa [K07209; EC 2.7.11.10]
* CHUK (103216382): conserved helix-loop-helix ubiquitous kinase [K04467; EC 2.7.11.10]
* NFKBIA (103228823): NFKB inhibitor alpha [K04734]
* RELA (103227364): RELA proto-oncogene, NF-kB subunit [K04735]
* NFKB1 (103236047): nuclear factor kappa [K02580]
* MAP3K8 (103247459): mitogen-activated protein kinase kinase kinase 8 [K04415; EC 2.7.11.25]
* MAP2K1 (103245451): mitogen-activated protein kinase kinase 1 [K04368; EC 2.7.12.2]
* MAPK1 (103222941): mitogen-activated protein kinase 1 [K04371; EC 2.7.11.24]
* MAPK3 (103230532): mitogen-activated protein kinase 3 [K04371; EC 2.7.11.24]
* RPS6KA5 (103229550): ribosomal protein S6 kinase A5 [K04445; EC 2.7.11.1]
* RPS6KA4 (103233227): ribosomal protein S6 kinase A4 [K16510; EC 2.7.11.1]
* CREB1 (103217717): cAMP responsive element binding protein 1 [K05870]
* CREB3L1 (103236571): cAMP responsive element binding protein 3 like 1 [K09048]
* CREB3L4 (103223942): cAMP responsive element binding protein 3 like 4 [K09048]
* CREB3L2 (103226974): cAMP responsive element binding protein 3 like 2 [K09048]
* CREB3L3 (103233716): cAMP responsive element binding protein 3 like 3 [K09048]
* CREB3 (103219209): cAMP responsive element binding protein 3 [K09048]
* ATF2 (103217363): activating transcription factor 2 [K04450]
* ATF4 (103223345): activating transcription factor 4 [K04374]
* CREB5 (103226299): cAMP responsive element binding protein 5 [K09047]
* ATF6B (103221718): activating transcription factor 6 beta [K09049]
* RIPK3 (103228724): receptor interacting serine/threonine kinase 3 [K08847; EC 2.7.11.1]
* FADD (103245758): Fas associated via death domain [K02373]
* CASP8 (103217637): caspase 8 [K04398; EC 3.4.22.61]
* CASP10 (103217635): caspase 10 [K04400; EC 3.4.22.63]
* CASP7 (103216537): caspase 7 [K04397; EC 3.4.22.60]
* CASP3 (103236614): caspase 3 [K02187; EC 3.4.22.56]
* MLKL (103233145): mixed lineage kinase domain like pseudokinase [K08849; EC 2.7.11.1]
* PGAM5 (103239452): PGAM family member 5, mitochondrial serine/threonine protein phosphatase [K15637; EC 3.1.3.16]
* DNM1L (103218837): dynamin 1 like [K17065; EC 3.6.5.5]
* CYLD (103232722): CYLD lysine 63 deubiquitinase [K08601; EC 3.4.19.12]
* XIAP (103247375): X-linked inhibitor of apoptosis [K04725; EC 2.3.2.27]
* 103242710: C-C motif chemokine 2 [K14624]
* CCL5 (103242750): C-C motif chemokine ligand 5 [K12499]
* CCL20 (103218000): C-C motif chemokine ligand 20 [K14625]
* CXCL1 (103235789): C-X-C motif chemokine ligand 1 [K05505]
* 103235792: growth-regulated protein homolog gamma-like [K05505]
* CXCL3 (103235798): C-X-C motif chemokine ligand 3 [K05505]
* 103236682: growth-regulated alpha protein-like [K05505]
* CXCL6 (103235787): C-X-C motif chemokine ligand 6 [K05506]
* 103235795: C-X-C motif chemokine 5-like [K05506]
* CXCL5 (103235797): C-X-C motif chemokine ligand 5 [K05506]
* CXCL10 (103235824): C-X-C motif chemokine ligand 10 [K12671]
* CX3CL1 (103233058): C-X3-C motif chemokine ligand 1 [K05508]
* CSF1 (103224269): colony stimulating factor 1 [K05453]
* CSF2 (103244503): colony stimulating factor 2 [K05427]
* FAS (103216224): Fas cell surface death receptor [K04390]
* IL18R1 (103241155): interleukin 18 receptor 1 [K05173]
* JAG1 (103246494): jagged 1 [K06052]
* IL1B (103241278): interleukin 1 beta [K04519]
* IL6 (103226390): interleukin 6 [K05405]
* IL15 (103236305): interleukin 15 [K05433]
* LIF (103223156): leukemia inhibitory factor [K05419]
* BCL3 (103234835): B-cell CLL/lymphoma 3 [K09258]
* SOCS3 (103243658): suppressor of cytokine signaling 3 [K04696]
* TNFAIP3 (103240296): TNF alpha induced protein 3 [K11859; EC 3.4.19.12]
* TRAF1 (103218917): TNF receptor associated factor 1 [K03172]
* JUNB (103233990): JunB proto-oncogene, AP-1 transcription factor subunit [K09028]
* MMP3 (103248344): matrix metallopeptidase 3 [K01394; EC 3.4.24.17]
* MMP9 (103245064): matrix metallopeptidase 9 [K01403; EC 3.4.24.35]
* MMP14 (103231446): matrix metallopeptidase 14 [K07763; EC 3.4.24.80]
* EDN1 (103222156): endothelin 1 [K16366]
* VEGFC (103236566): vascular endothelial growth factor [K05449]

This pathway is TNF signaling pathway - Chlorocebus sabaeus (green monkey).
KEGG pathway csab04668
Class: Environmental Information Processing > Signal transduction

Tumor necrosis factor (TNF), as a critical cytokine, can induce a wide range of intracellular signal pathways including apoptosis and cell survival as well as inflammation and immunity. Activated TNF is assembled to a homotrimer and binds to its receptors (TNFR1, TNFR2) resulting in the trimerization of TNFR1 or TNFR2. TNFR1 is expressed by nearly all cells and is the major receptor for TNF (also called TNF-alpha). In contrast, TNFR2 is expressed in limited cells such as CD4 and CD8 T lymphocytes, endothelial cells, microglia, oligodendrocytes, neuron subtypes, cardiac myocytes, thymocytes and human mesenchymal stem cells. It is the receptor for both TNF and LTA (also called TNF-beta). Upon binding of the ligand, TNFR mediates the association of some adaptor proteins such as TRADD or TRAF2, which in turn initiate recruitment of signal transducers. TNFR1 signaling induces activation of many genes, primarily controlled by two distinct pathways, NF-kappa B pathway and the MAPK cascade, or apoptosis and necroptosis. TNFR2 signaling activates NF-kappa B pathway including PI3K-dependent NF-kappa B pathway and JNK pathway leading to survival.

[Related pathways]
* MAPK signaling pathway; NF-kappa B signaling pathway; Ubiquitin mediated proteolysis; PI3K-Akt signaling pathway; Apoptosis
